Organism: Vigna radiata
Source: PlantRegMap
Method: promoter motif matches that lie in conserved elements or pass the FunTFBS conservation filter

Targets with a functional binding site (FunTFBS) (593):
Vradi07g01560, Vradi01g12360, Vradi07g28090, Vradi08g17150, Vradi11g11070, Vradi07g24300, Vradi05g02750, Vradi05g04970, Vradi05g01630, Vradi10g11970, Vradi03g02190, Vradi11g03700, Vradi09g00950, Vradi08g18430, Vradi02g00930, Vradi0190s00350, Vradi05g15470, Vradi0111s00330, Vradi11g05070, Vradi05g08900, Vradi08g17310, Vradi05g17330, Vradi05g11180, Vradi07g14450, Vradi09g09860,
Vradi11g02600, Vradi08g02210, Vradi08g03980, Vradi0184s00130, Vradi01g04070, Vradi0246s00210, Vradi08g12790, Vradi11g12770, Vradi0363s00100, Vradi0086s00320, Vradi07g06960, Vradi09g04910, Vradi07g26460, Vradi01g13520, Vradi0373s00070, Vradi04g10750, Vradi11g04830, Vradi11g08050, Vradi11g09650, Vradi03g09290, Vradi06g03330, Vradi04g03530, Vradi11g02030, Vradi07g09020, Vradi0023s00660,
Vradi05g10740, Vradi06g11060, Vradi04g04490, Vradi08g06550, Vradi09g05290, Vradi0415s00030, Vradi05g12450, Vradi10g03160, Vradi06g04420, Vradi05g12170, Vradi08g05920, Vradi07g07830, Vradi0184s00310, Vradi11g04060, Vradi0585s00010, Vradi11g13210, Vradi08g03780, Vradi06g16850, Vradi08g14770, Vradi02g05710, Vradi08g11470, Vradi02g06550, Vradi05g01350, Vradi05g13620, Vradi05g00890,
Vradi0083s01200, Vradi04g03410, Vradi0227s00030, Vradi07g17830, Vradi08g23380, Vradi04g02690, Vradi01g11020, Vradi02g14360, Vradi0184s00270, Vradi07g24050, Vradi02g05640, Vradi01g12230, Vradi05g00780, Vradi02g04580, Vradi07g01500, Vradi07g08740, Vradi02g09810, Vradi10g05930, Vradi08g10140, Vradi0337s00120, Vradi05g08450, Vradi07g12840, Vradi11g02580, Vradi09g03750, Vradi07g10020,
Vradi04g03840, Vradi10g01760, Vradi09g00360, Vradi08g20860, Vradi10g05560, Vradi06g11510, Vradi05g12360, Vradi08g11660, Vradi07g21910, Vradi05g16030, Vradi07g06980, Vradi07g16930, Vradi0252s00070, Vradi07g00870, Vradi09g00620, Vradi11g12460, Vradi05g08170, Vradi08g14400, Vradi03g03360, Vradi11g12270, Vradi11g08370, Vradi04g11250, Vradi02g01630, Vradi01g11010, Vradi04g10220,
Vradi08g03030, Vradi0234s00320, Vradi09g01180, Vradi10g03400, Vradi05g18420, Vradi02g10230, Vradi0382s00060, Vradi01g02840, Vradi02g06890, Vradi05g14890, Vradi01g08430, Vradi06g05230, Vradi09g08680, Vradi09g00650, Vradi09g01430, Vradi03g02130, Vradi08g13330, Vradi07g03920, Vradi0051s00390, Vradi02g02280, Vradi07g25480, Vradi05g22010, Vradi08g20780, Vradi0184s00320, Vradi07g06860,
Vradi01g14510, Vradi07g21760, Vradi11g01880, Vradi01g00990, Vradi11g06520, Vradi07g11270, Vradi0361s00090, Vradi07g27780, Vradi0281s00140, Vradi04g08000, Vradi04g04140, Vradi05g22000, Vradi08g12730, Vradi05g14470, Vradi0381s00020, Vradi07g30010, Vradi08g19550, Vradi10g03380, Vradi07g27240, Vradi05g20960, Vradi09g06910, Vradi09g01210, Vradi01g01180, Vradi0223s00300, Vradi10g05110,
Vradi08g02470, Vradi0235s00090, Vradi05g01900, Vradi04g00500, Vradi0091s00030, Vradi06g06650, Vradi05g15190, Vradi07g26140, Vradi07g03640, Vradi10g07830, Vradi0629s00010, Vradi05g00880, Vradi10g09110, Vradi07g04920, Vradi08g07900, Vradi0086s00600, Vradi09g04400, Vradi0007s02620, Vradi09g01280, Vradi08g13320, Vradi0221s00060, Vradi10g13190, Vradi07g11680, Vradi08g15100, Vradi08g00270,
Vradi01g14580, Vradi06g11960, Vradi0289s00090, Vradi07g19900, Vradi03g00950, Vradi05g21480, Vradi09g04890, Vradi0422s00010, Vradi0184s00140, Vradi11g04080, Vradi0007s01870, Vradi06g16890, Vradi05g19100, Vradi07g18830, Vradi07g04100, Vradi07g10950, Vradi07g10460, Vradi03g01940, Vradi02g07400, Vradi03g08680, Vradi01g11110, Vradi0158s00250, Vradi02g02330, Vradi03g09720, Vradi02g02090,
Vradi07g29090, Vradi04g04660, Vradi07g10470, Vradi02g02770, Vradi0275s00110, Vradi02g10780, Vradi02g13150, Vradi04g10000, Vradi05g22190, Vradi0320s00030, Vradi0122s00030, Vradi03g03070, Vradi11g02630, Vradi03g07440, Vradi0228s00050, Vradi08g05410, Vradi05g20640, Vradi05g14380, Vradi09g05180, Vradi07g05470, Vradi02g05040, Vradi08g11580, Vradi06g02750, Vradi02g14010, Vradi08g07130,
Vradi0043s00010, Vradi11g11940, Vradi08g19170, Vradi10g05220, Vradi03g04860, Vradi08g16950, Vradi02g03220, Vradi10g04980, Vradi04g01640, Vradi11g06810, Vradi05g18600, Vradi05g00540, Vradi06g12080, Vradi04g06410, Vradi09g06920, Vradi06g05190, Vradi11g06610, Vradi01g12120, Vradi0073s00370, Vradi11g05760, Vradi01g09130, Vradi01g03990, Vradi08g01070, Vradi01g13330, Vradi07g04670,
Vradi02g09910, Vradi01g00810, Vradi07g05050, Vradi06g16620, Vradi07g05240, Vradi02g04620, Vradi03g10300, Vradi05g06710, Vradi0307s00010, Vradi08g20950, Vradi05g13530, Vradi05g11640, Vradi06g09080, Vradi02g10710, Vradi0332s00090, Vradi05g19180, Vradi07g15100, Vradi05g07040, Vradi01g09140, Vradi10g01060, Vradi04g06150, Vradi09g03580, Vradi04g09910, Vradi05g14240, Vradi11g05230,
Vradi02g07790, Vradi10g04020, Vradi0234s00370, Vradi07g03200, Vradi0070s00340, Vradi08g17090, Vradi0522s00020, Vradi06g14180, Vradi07g30040, Vradi06g01340, Vradi01g03230, Vradi07g09880, Vradi07g03510, Vradi02g13630, Vradi03g06210, Vradi08g01380, Vradi09g05150, Vradi07g00340, Vradi04g07100, Vradi07g14400, Vradi05g18970, Vradi05g14320, Vradi05g18410, Vradi03g01660, Vradi09g08300,
Vradi07g06050, Vradi02g08620, Vradi08g22260, Vradi04g00970, Vradi05g08930, Vradi10g13340, Vradi07g10500, Vradi10g00020, Vradi08g04790, Vradi10g04050, Vradi07g24610, Vradi0223s00150, Vradi09g05930, Vradi05g16190, Vradi0158s00270, Vradi09g03680, Vradi07g23850, Vradi11g12450, Vradi0083s00830, Vradi01g11540, Vradi06g09070, Vradi08g04270, Vradi09g01970, Vradi06g00210, Vradi10g12820,
Vradi07g08720, Vradi02g06150, Vradi0134s00530, Vradi0048s00800, Vradi0417s00040, Vradi05g14710, Vradi07g08770, Vradi01g05640, Vradi11g02640, Vradi05g09620, Vradi0195s00110, Vradi08g18810, Vradi0095s00170, Vradi06g00430, Vradi09g02640, Vradi06g04300, Vradi10g13270, Vradi10g03370, Vradi07g06780, Vradi11g10220, Vradi08g06110, Vradi04g02640, Vradi0129s00110, Vradi05g20290, Vradi07g06140,
Vradi08g04180, Vradi09g09300, Vradi09g02210, Vradi05g00980, Vradi04g07950, Vradi0437s00020, Vradi07g08200, Vradi07g05480, Vradi01g10390, Vradi11g13200, Vradi04g07570, Vradi01g06180, Vradi07g04400, Vradi07g28820, Vradi11g02890, Vradi05g12860, Vradi0276s00020, Vradi0180s00080, Vradi08g00970, Vradi05g10390, Vradi0307s00040, Vradi08g09210, Vradi08g09380, Vradi08g00190, Vradi07g14180,
Vradi07g10590, Vradi0043s00500, Vradi02g00480, Vradi06g06110, Vradi0160s00330, Vradi07g13560, Vradi0338s00020, Vradi07g11200, Vradi0100s00620, Vradi08g04130, Vradi0179s00350, Vradi07g24000, Vradi03g00680, Vradi07g01520, Vradi11g05290, Vradi07g27140, Vradi0134s00140, Vradi04g00040, Vradi05g22020, Vradi05g14300, Vradi0048s00720, Vradi09g06790, Vradi0160s00020, Vradi11g10320, Vradi0023s00370,
Vradi0007s02240, Vradi07g20020, Vradi02g03680, Vradi08g09420, Vradi09g02470, Vradi0171s00250, Vradi02g05370, Vradi06g03210, Vradi07g22080, Vradi02g12330, Vradi01g03570, Vradi11g07520, Vradi10g12520, Vradi10g04910, Vradi08g22980, Vradi01g02540, Vradi05g02760, Vradi0176s00130, Vradi0320s00080, Vradi06g05130, Vradi0007s01280, Vradi08g16200, Vradi02g03230, Vradi08g22350, Vradi07g24970,
Vradi0184s00300, Vradi06g09680, Vradi0247s00050, Vradi05g16490, Vradi10g05200, Vradi08g16170, Vradi02g13250, Vradi04g07150, Vradi10g05610, Vradi0433s00020, Vradi0095s00140, Vradi07g13500, Vradi08g18930, Vradi0450s00100, Vradi07g22630, Vradi08g21410, Vradi08g03800, Vradi0122s00340, Vradi03g09550, Vradi06g04530, Vradi09g08420, Vradi06g15350, Vradi0417s00010, Vradi0258s00080, Vradi05g05770,
Vradi05g07670, Vradi04g08740, Vradi06g14830, Vradi10g01140, Vradi05g06950, Vradi11g00170, Vradi01g10580, Vradi10g03970, Vradi11g04590, Vradi01g04870, Vradi0007s01080, Vradi0194s00280, Vradi09g05650, Vradi09g06200, Vradi09g09580, Vradi06g02140, Vradi01g02810, Vradi05g09550, Vradi0108s00150, Vradi08g16150, Vradi02g03350, Vradi10g11200, Vradi02g10510, Vradi02g05030, Vradi06g06410,
Vradi01g12460, Vradi05g09080, Vradi07g23230, Vradi11g10270, Vradi04g08310, Vradi0183s00310, Vradi06g04090, Vradi0154s00240, Vradi10g07890, Vradi0458s00010, Vradi02g05250, Vradi08g11360, Vradi03g00690, Vradi0374s00060, Vradi0083s00440, Vradi0195s00010, Vradi09g03740, Vradi01g14590, Vradi06g02950, Vradi05g08500, Vradi11g09490, Vradi0134s00350, Vradi08g11170, Vradi01g11240, Vradi11g07470,
Vradi0227s00010, Vradi11g04530, Vradi10g06940, Vradi07g26740, Vradi02g01860, Vradi11g08900, Vradi0372s00030, Vradi0100s00240, Vradi09g08610, Vradi02g14300, Vradi06g15390, Vradi07g10710, Vradi04g07290, Vradi05g01270, Vradi08g15370, Vradi06g04320, Vradi08g00950, Vradi07g31200, Vradi0349s00090, Vradi07g14020, Vradi08g13620, Vradi0221s00130, Vradi06g05600, Vradi0133s00040, Vradi10g02970,
Vradi02g09250, Vradi11g02740, Vradi03g03460, Vradi11g00720, Vradi06g10510, Vradi05g12970, Vradi0083s01100, Vradi03g00100, Vradi04g10700, Vradi0422s00030, Vradi05g22170, Vradi07g26100, Vradi07g13190, Vradi0275s00120, Vradi07g03440, Vradi05g19030, Vradi06g08010, Vradi0283s00080, Vradi0253s00080, Vradi02g07260, Vradi07g25970, Vradi08g09430, Vradi05g20590, Vradi01g10840, Vradi0043s00470,
Vradi04g10620, Vradi06g16040, Vradi02g14140, Vradi07g15380, Vradi0234s00210, Vradi0215s00210, Vradi05g13270, Vradi0236s00060, Vradi0007s01390, Vradi05g02140, Vradi0048s00450, Vradi09g09240, Vradi0285s00110, Vradi05g22450, Vradi09g00690, Vradi06g05110, Vradi08g08830, Vradi06g13440

Targets with a motif in a conserved element (1155):
Vradi01g08830, Vradi07g12930, Vradi05g09940, Vradi01g04000, Vradi07g16400, Vradi01g05700, Vradi10g08140, Vradi06g11560, Vradi0153s00250, Vradi11g05740, Vradi0361s00070, Vradi10g11050, Vradi06g05290, Vradi10g00620, Vradi02g00120, Vradi07g28890, Vradi05g21640, Vradi08g04750, Vradi08g19300, Vradi0292s00090, Vradi05g23150, Vradi01g10200, Vradi11g06270, Vradi08g07600, Vradi10g06450,
Vradi04g07410, Vradi07g14220, Vradi07g18670, Vradi11g11010, Vradi01g12690, Vradi11g12210, Vradi08g17370, Vradi06g09750, Vradi07g04090, Vradi06g14790, Vradi02g10760, Vradi03g02820, Vradi0161s00270, Vradi04g01270, Vradi09g08830, Vradi10g10120, Vradi0178s00020, Vradi09g06390, Vradi08g21930, Vradi11g02840, Vradi10g03270, Vradi11g08040, Vradi0294s00020, Vradi08g18170, Vradi05g03450,
Vradi10g12590, Vradi08g17120, Vradi07g18040, Vradi08g03640, Vradi05g13680, Vradi0007s00910, Vradi06g13800, Vradi07g12400, Vradi04g08860, Vradi09g00490, Vradi05g22060, Vradi0158s00290, Vradi0215s00060, Vradi07g05980, Vradi09g05610, Vradi11g05930, Vradi11g04990, Vradi02g13750, Vradi08g18980, Vradi07g15350, Vradi05g20540, Vradi06g05260, Vradi07g28220, Vradi04g00130, Vradi02g03760,
Vradi01g05430, Vradi05g00370, Vradi11g08510, Vradi01g04360, Vradi04g03820, Vradi05g08050, Vradi08g10590, Vradi0007s02230, Vradi07g18620, Vradi08g23010, Vradi03g03560, Vradi07g18700, Vradi10g02710, Vradi06g02770, Vradi05g21570, Vradi01g14050, Vradi10g10890, Vradi01g09260, Vradi02g09240, Vradi08g20380, Vradi11g08710, Vradi02g03830, Vradi06g00900, Vradi08g18010, Vradi06g15840,
Vradi02g00080, Vradi06g14900, Vradi03g05660, Vradi05g22650, Vradi04g05140, Vradi0216s00050, Vradi06g05910, Vradi0347s00080, Vradi02g04120, Vradi08g22160, Vradi0303s00040, Vradi06g14910, Vradi10g03670, Vradi01g00280, Vradi07g30630, Vradi0315s00090, Vradi04g03310, Vradi0214s00190, Vradi07g01690, Vradi03g05970, Vradi03g02660, Vradi06g11400, Vradi01g04540, Vradi11g01090, Vradi10g10760,
Vradi0051s00450, Vradi01g07580, Vradi0234s00140, Vradi0303s00020, Vradi05g11800, Vradi06g11610, Vradi0399s00020, Vradi07g28540, Vradi0161s00570, Vradi06g13910, Vradi08g08200, Vradi01g14100, Vradi02g06400, Vradi0171s00230, Vradi01g03930, Vradi03g02030, Vradi11g07000, Vradi0154s00140, Vradi05g08380, Vradi01g00030, Vradi05g15890, Vradi05g03210, Vradi03g04200, Vradi08g04390, Vradi05g06320,
Vradi03g09580, Vradi05g19330, Vradi11g08610, Vradi05g15560, Vradi05g01750, Vradi07g02400, Vradi01g06550, Vradi07g17290, Vradi03g04820, Vradi02g02350, Vradi07g15410, Vradi01g03440, Vradi08g17620, Vradi0083s01020, Vradi06g15050, Vradi04g01240, Vradi06g00070, Vradi0095s00190, Vradi01g00070, Vradi07g30950, Vradi10g03590, Vradi02g07420, Vradi03g05630, Vradi11g09930, Vradi0281s00040,
Vradi07g19030, Vradi0048s00570, Vradi0111s00010, Vradi08g08260, Vradi08g21480, Vradi10g01320, Vradi0133s00080, Vradi02g02210, Vradi10g03780, Vradi04g06190, Vradi05g01920, Vradi05g16830, Vradi03g07930, Vradi02g05730, Vradi0023s00570, Vradi02g08510, Vradi08g06790, Vradi02g02580, Vradi0007s01660, Vradi05g20490, Vradi11g06460, Vradi07g18510, Vradi06g01540, Vradi08g22060, Vradi09g04230,
Vradi08g12170, Vradi01g03720, Vradi0246s00190, Vradi01g10530, Vradi0023s00720, Vradi02g01230, Vradi05g03090, Vradi07g15640, Vradi0154s00200, Vradi02g11060, Vradi05g06580, Vradi05g06640, Vradi0506s00020, Vradi07g07880, Vradi04g03730, Vradi07g11410, Vradi02g06990, Vradi02g04980, Vradi07g04900, Vradi08g13730, Vradi08g10700, Vradi07g19890, Vradi08g12050, Vradi0247s00080, Vradi0007s01490,
Vradi02g00520, Vradi06g00180, Vradi0503s00010, Vradi01g02250, Vradi05g06740, Vradi07g27400, Vradi11g01110, Vradi0048s00660, Vradi10g03890, Vradi03g00040, Vradi0228s00070, Vradi07g19780, Vradi05g20530, Vradi03g01110, Vradi0161s00380, Vradi08g08020, Vradi10g04270, Vradi06g07290, Vradi06g00220, Vradi03g08380, Vradi11g01690, Vradi0111s00350, Vradi01g05450, Vradi03g07830, Vradi01g10990,
Vradi01g05890, Vradi05g09440, Vradi0445s00020, Vradi02g08660, Vradi10g00750, Vradi0212s00020, Vradi08g01240, Vradi0149s00180, Vradi0160s00070, Vradi08g16920, Vradi07g12830, Vradi01g09330, Vradi10g02930, Vradi0373s00040, Vradi09g00270, Vradi02g08730, Vradi0194s00040, Vradi07g19010, Vradi10g09090, Vradi04g06960, Vradi10g09310, Vradi02g07090, Vradi10g12190, Vradi11g03480, Vradi07g10250,
Vradi07g30880, Vradi03g04340, Vradi11g04040, Vradi05g10500, Vradi09g07290, Vradi08g20310, Vradi08g16860, Vradi07g29840, Vradi08g01640, Vradi05g11140, Vradi08g20920, Vradi04g02980, Vradi04g08110, Vradi0154s00210, Vradi10g10350, Vradi0273s00240, Vradi04g10140, Vradi08g11420, Vradi02g13040, Vradi05g01230, Vradi05g08820, Vradi02g12720, Vradi0169s00150, Vradi10g12830, Vradi08g22220,
Vradi05g16050, Vradi08g13670, Vradi01g00650, Vradi07g10810, Vradi07g14230, Vradi08g01500, Vradi11g04640, Vradi08g11520, Vradi08g14010, Vradi11g06490, Vradi08g05970, Vradi06g06490, Vradi08g14260, Vradi09g06370, Vradi02g08770, Vradi05g05520, Vradi07g04590, Vradi08g12630, Vradi0227s00050, Vradi11g06010, Vradi06g14370, Vradi0179s00230, Vradi01g02870, Vradi01g08920, Vradi06g10450,
Vradi0007s01370, Vradi07g28320, Vradi01g02370, Vradi0023s00320, Vradi04g02210, Vradi0285s00140, Vradi02g12110, Vradi03g06520, Vradi07g08040, Vradi04g03560, Vradi02g13690, Vradi05g07250, Vradi11g00830, Vradi06g14360, Vradi0330s00050, Vradi06g00510, Vradi07g29890, Vradi11g11910, Vradi08g16770, Vradi08g21550, Vradi07g24520, Vradi05g11310, Vradi07g24430, Vradi05g14950, Vradi07g24540,
Vradi09g07750, Vradi10g06130, Vradi04g03860, Vradi05g13890, Vradi10g13500, Vradi07g15820, Vradi09g05680, Vradi08g20670, Vradi11g05730, Vradi0170s00130, Vradi10g09490, Vradi10g07240, Vradi04g02240, Vradi02g14400, Vradi0206s00130, Vradi07g16780, Vradi0086s00190, Vradi05g13060, Vradi07g26850, Vradi07g17800, Vradi05g21500, Vradi06g14660, Vradi03g07380, Vradi05g13580, Vradi07g21010,
Vradi03g06590, Vradi08g01020, Vradi06g16870, Vradi0160s00270, Vradi0228s00120, Vradi02g09620, Vradi08g23170, Vradi0154s00460, Vradi08g09910, Vradi06g14950, Vradi07g06620, Vradi03g04500, Vradi10g01250, Vradi08g11480, Vradi07g20280, Vradi08g03760, Vradi0111s00290, Vradi02g13530, Vradi07g19490, Vradi05g14360, Vradi03g02530, Vradi03g05300, Vradi01g11140, Vradi08g19910, Vradi07g31360,
Vradi09g05850, Vradi11g02400, Vradi07g22160, Vradi0170s00110, Vradi04g01960, Vradi07g03800, Vradi07g15660, Vradi01g00640, Vradi01g01500, Vradi01g02960, Vradi10g07810, Vradi03g04770, Vradi08g15330, Vradi0171s00170, Vradi01g02100, Vradi01g10720, Vradi11g06720, Vradi04g05100, Vradi02g12700, Vradi0086s00440, Vradi0363s00050, Vradi04g06330, Vradi08g02760, Vradi05g12120, Vradi01g02650,
Vradi07g28920, Vradi01g01920, Vradi0315s00080, Vradi05g09880, Vradi05g06200, Vradi0382s00040, Vradi02g04290, Vradi08g22130, Vradi05g18190, Vradi02g08250, Vradi08g19020, Vradi08g19060, Vradi07g15140, Vradi0385s00090, Vradi05g21400, Vradi08g16260, Vradi01g10850, Vradi07g12380, Vradi01g12190, Vradi02g07970, Vradi02g02540, Vradi10g09790, Vradi0007s02550, Vradi11g10450, Vradi05g21030,
Vradi07g26600, Vradi10g05470, Vradi11g12050, Vradi0043s00220, Vradi03g03980, Vradi02g05020, Vradi03g09800, Vradi08g09960, Vradi0380s00110, Vradi07g02040, Vradi11g04630, Vradi06g13730, Vradi03g08810, Vradi07g10850, Vradi08g02520, Vradi06g09790, Vradi01g01650, Vradi01g13010, Vradi0086s00450, Vradi05g18870, Vradi07g02430, Vradi02g03360, Vradi10g10410, Vradi08g16240, Vradi04g02280,
Vradi0051s00440, Vradi02g06950, Vradi08g12000, Vradi05g17630, Vradi04g10290, Vradi02g09510, Vradi02g14020, Vradi08g23240, Vradi05g00640, Vradi0149s00080, Vradi07g14550, Vradi11g03170, Vradi05g10770, Vradi10g02270, Vradi08g14780, Vradi10g06220, Vradi08g11030, Vradi08g04740, Vradi07g17060, Vradi02g01760, Vradi01g11730, Vradi11g09130, Vradi05g10790, Vradi0410s00030, Vradi02g08300,
Vradi08g21280, Vradi0043s00150, Vradi08g21890, Vradi05g10720, Vradi10g00080, Vradi07g19910, Vradi08g22100, Vradi10g09300, Vradi03g06730, Vradi08g01680, Vradi0086s00100, Vradi02g13080, Vradi0268s00090, Vradi02g08710, Vradi11g01580, Vradi09g03950, Vradi05g13410, Vradi02g00260, Vradi08g19930, Vradi0393s00120, Vradi05g00380, Vradi03g04470, Vradi08g12020, Vradi0405s00040, Vradi11g03810,
Vradi08g13180, Vradi05g19380, Vradi05g05550, Vradi05g13320, Vradi10g01510, Vradi07g16260, Vradi06g00110, Vradi02g12540, Vradi07g16740, Vradi0383s00020, Vradi04g02780, Vradi07g03040, Vradi02g02950, Vradi0198s00150, Vradi04g00060, Vradi01g00230, Vradi05g19460, Vradi08g09340, Vradi08g13560, Vradi08g18270, Vradi07g28420, Vradi04g03000, Vradi07g25630, Vradi03g07510, Vradi10g06090,
Vradi08g05300, Vradi0315s00220, Vradi06g16790, Vradi0160s00170, Vradi07g28960, Vradi0253s00260, Vradi07g19830, Vradi0303s00030, Vradi03g06960, Vradi07g30440, Vradi09g06690, Vradi07g12560, Vradi0450s00060, Vradi02g00190, Vradi03g05700, Vradi03g01290, Vradi05g02400, Vradi09g04150, Vradi07g24620, Vradi01g01900, Vradi07g00530, Vradi03g02810, Vradi11g06420, Vradi01g10380, Vradi02g12670,
Vradi11g06220, Vradi0234s00310, Vradi06g05100, Vradi05g02040, Vradi05g09140, Vradi05g06450, Vradi02g08900, Vradi08g13880, Vradi02g07580, Vradi05g01740, Vradi01g02170, Vradi08g03190, Vradi07g00380, Vradi08g14610, Vradi08g16650, Vradi06g16670, Vradi06g07920, Vradi04g08290, Vradi04g01040, Vradi03g09680, Vradi01g01430, Vradi06g14160, Vradi0535s00010, Vradi06g13060, Vradi05g10400,
Vradi0131s00030, Vradi08g16460, Vradi0194s00310, Vradi04g05250, Vradi06g08530, Vradi11g07010, Vradi05g14410, Vradi0417s00060, Vradi10g06820, Vradi03g03890, Vradi05g00870, Vradi04g08880, Vradi09g02580, Vradi0086s00350, Vradi0007s00550, Vradi05g16980, Vradi0086s00210, Vradi08g04580, Vradi06g02840, Vradi11g01080, Vradi02g13960, Vradi04g07110, Vradi07g20230, Vradi05g09350, Vradi11g02950,
Vradi07g29240, Vradi07g28300, Vradi07g22530, Vradi05g18000, Vradi04g04630, Vradi09g06000, Vradi05g08740, Vradi02g02140, Vradi05g17950, Vradi11g07240, Vradi07g15620, Vradi10g08220, Vradi08g07550, Vradi03g07690, Vradi05g11490, Vradi05g14010, Vradi0111s00360, Vradi01g02670, Vradi0158s00500, Vradi08g11630, Vradi02g02930, Vradi04g00470, Vradi0043s00210, Vradi09g00350, Vradi01g02360,
Vradi05g16860, Vradi05g02600, Vradi07g28650, Vradi07g18540, Vradi07g25940, Vradi09g07760, Vradi08g23250, Vradi09g00480, Vradi0129s00270, Vradi02g03690, Vradi0349s00140, Vradi05g13210, Vradi10g11350, Vradi01g04440, Vradi02g12320, Vradi08g21650, Vradi05g19050, Vradi05g06440, Vradi08g21020, Vradi0070s00470, Vradi06g11780, Vradi0456s00020, Vradi04g09700, Vradi07g24400, Vradi07g04220,
Vradi06g00190, Vradi11g09890, Vradi02g01880, Vradi04g08030, Vradi01g14550, Vradi09g05220, Vradi05g03510, Vradi0111s00260, Vradi01g09110, Vradi07g29620, Vradi01g05650, Vradi08g03100, Vradi0083s00250, Vradi0169s00010, Vradi06g15170, Vradi0303s00120, Vradi08g03720, Vradi08g05150, Vradi01g07230, Vradi07g26180, Vradi08g18140, Vradi07g16170, Vradi05g22260, Vradi05g05100, Vradi02g08410,
Vradi0007s01100, Vradi0267s00020, Vradi01g00710, Vradi0161s00160, Vradi0492s00010, Vradi0380s00100, Vradi10g09460, Vradi05g18450, Vradi11g01590, Vradi04g00350, Vradi0153s00090, Vradi06g14400, Vradi0246s00110, Vradi03g06270, Vradi0268s00120, Vradi08g00720, Vradi02g04990, Vradi02g01970, Vradi0122s00220, Vradi07g18140, Vradi0146s00090, Vradi01g03180, Vradi02g07560, Vradi07g10480, Vradi07g04360,
Vradi04g07180, Vradi04g05150, Vradi01g08440, Vradi05g16850, Vradi08g08860, Vradi0251s00050, Vradi0246s00230, Vradi02g00010, Vradi07g07970, Vradi05g07010, Vradi0158s00480, Vradi03g10190, Vradi0374s00020, Vradi09g04850, Vradi04g06470, Vradi10g01090, Vradi07g13740, Vradi10g11210, Vradi0147s00170, Vradi10g02290, Vradi09g01830, Vradi10g09220, Vradi07g23690, Vradi10g10280, Vradi09g08530,
Vradi05g15600, Vradi02g02230, Vradi03g00770, Vradi02g02690, Vradi01g08270, Vradi11g07370, Vradi05g18530, Vradi02g09520, Vradi01g04590, Vradi11g03160, Vradi07g30690, Vradi05g13820, Vradi08g17640, Vradi07g25160, Vradi02g01570, Vradi06g12300, Vradi07g13690, Vradi02g08270, Vradi10g11370, Vradi02g09440, Vradi05g07590, Vradi0086s00650, Vradi08g16230, Vradi02g03210, Vradi09g03120,
Vradi05g21220, Vradi05g04780, Vradi02g12380, Vradi02g00100, Vradi05g16180, Vradi11g00700, Vradi09g02540, Vradi02g00450, Vradi0023s00750, Vradi07g13260, Vradi0360s00070, Vradi07g13580, Vradi0604s00010, Vradi05g13840, Vradi05g05180, Vradi07g03550, Vradi10g09800, Vradi09g09000, Vradi04g02180, Vradi0215s00400, Vradi06g15280, Vradi03g05770, Vradi08g00380, Vradi08g14640, Vradi10g07500,
Vradi03g08750, Vradi07g13540, Vradi0180s00180, Vradi02g08470, Vradi08g01910, Vradi06g00040, Vradi0083s01010, Vradi0246s00410, Vradi04g06700, Vradi04g00430, Vradi03g08880, Vradi06g13180, Vradi08g05230, Vradi11g01180, Vradi01g04640, Vradi03g10050, Vradi0337s00020, Vradi06g05860, Vradi11g10770, Vradi07g20740, Vradi01g03270, Vradi02g06420, Vradi03g00750, Vradi03g01760, Vradi07g01060,
Vradi0376s00030, Vradi01g11830, Vradi0086s00130, Vradi07g21450, Vradi0401s00010, Vradi0100s00170, Vradi06g00560, Vradi07g09620, Vradi01g12140, Vradi07g08320, Vradi10g01390, Vradi0194s00110, Vradi07g07540, Vradi0158s00310, Vradi05g16270, Vradi11g02310, Vradi03g08420, Vradi05g04040, Vradi08g12080, Vradi11g04460, Vradi07g29590, Vradi06g04880, Vradi05g01300, Vradi06g08680, Vradi03g00490,
Vradi09g03150, Vradi03g09200, Vradi0153s00340, Vradi04g07540, Vradi07g10510, Vradi02g12440, Vradi05g04600, Vradi08g01950, Vradi01g02560, Vradi07g17780, Vradi08g16730, Vradi0158s00200, Vradi0179s00370, Vradi11g08850, Vradi07g19140, Vradi0048s00890, Vradi0048s00690, Vradi08g08610, Vradi03g06460, Vradi06g04480, Vradi08g02550, Vradi02g01100, Vradi04g04470, Vradi07g13450, Vradi03g10130,
Vradi11g04930, Vradi07g31380, Vradi05g03350, Vradi0165s00080, Vradi07g16610, Vradi05g19430, Vradi03g05220, Vradi05g04060, Vradi01g00770, Vradi11g07670, Vradi11g00360, Vradi09g01320, Vradi07g29830, Vradi03g05000, Vradi07g00420, Vradi04g03570, Vradi05g00990, Vradi01g01560, Vradi08g00100, Vradi05g12210, Vradi07g05730, Vradi08g16940, Vradi10g06410, Vradi0051s00260, Vradi10g09420,
Vradi11g06150, Vradi06g00590, Vradi07g20990, Vradi02g13800, Vradi0307s00130, Vradi0194s00340, Vradi05g17470, Vradi05g18570, Vradi10g06720, Vradi05g13980, Vradi07g31420, Vradi02g13850, Vradi0083s00410, Vradi0007s01050, Vradi02g02720, Vradi03g05270, Vradi11g07560, Vradi03g10110, Vradi09g01110, Vradi05g23530, Vradi03g09320, Vradi0161s00200, Vradi02g02790, Vradi05g00570, Vradi07g14210,
Vradi05g00260, Vradi06g16520, Vradi09g05080, Vradi05g03660, Vradi03g04830, Vradi04g05540, Vradi02g02190, Vradi02g01960, Vradi0431s00020, Vradi07g25460, Vradi08g01260, Vradi01g05470, Vradi0007s00890, Vradi08g08050, Vradi07g23000, Vradi06g14870, Vradi05g10710, Vradi0158s00080, Vradi0154s00480, Vradi0445s00010, Vradi08g13000, Vradi02g11500, Vradi05g07120, Vradi03g07750, Vradi04g07480,
Vradi0233s00090, Vradi08g08720, Vradi06g15000, Vradi07g27040, Vradi05g18200, Vradi07g12920, Vradi07g30450, Vradi11g05640, Vradi06g14640, Vradi06g02880, Vradi07g02340, Vradi0212s00050, Vradi01g05050, Vradi02g02970, Vradi02g14080, Vradi08g17230, Vradi01g02060, Vradi05g21900, Vradi11g11040, Vradi0368s00060, Vradi02g00870, Vradi03g09390, Vradi05g11990, Vradi01g10820, Vradi01g14110,
Vradi06g01030, Vradi10g05550, Vradi05g02540, Vradi07g08610, Vradi08g01150, Vradi10g08020, Vradi01g06540, Vradi02g07510, Vradi02g14200, Vradi05g01490, Vradi0153s00520, Vradi0051s00580, Vradi08g01440, Vradi05g16680, Vradi04g01930, Vradi02g08930, Vradi07g19980, Vradi09g01690, Vradi05g13790, Vradi02g00630, Vradi0427s00010, Vradi07g18840, Vradi07g16210, Vradi10g13520, Vradi10g05410,
Vradi01g01880, Vradi08g09390, Vradi06g13410, Vradi01g02830, Vradi0323s00030, Vradi10g08120, Vradi06g02260, Vradi04g04680, Vradi0133s00090, Vradi01g06760, Vradi0450s00070, Vradi06g15070, Vradi07g28310, Vradi05g04140, Vradi11g01060, Vradi08g10760, Vradi10g00670, Vradi05g11110, Vradi03g08000, Vradi06g11020, Vradi05g07390, Vradi03g08710, Vradi04g04910, Vradi0146s00050, Vradi0048s00030,
Vradi03g01280, Vradi07g09150, Vradi06g02300, Vradi0293s00040, Vradi10g09920, Vradi05g16130, Vradi06g08550, Vradi05g14270, Vradi08g15890, Vradi08g12010, Vradi02g13110, Vradi07g29060, Vradi11g07910, Vradi09g00050, Vradi06g07380, Vradi10g06470, Vradi0230s00030, Vradi0322s00100, Vradi0160s00140, Vradi04g11540, Vradi03g08150, Vradi0222s00020, Vradi01g13070, Vradi0134s00480, Vradi0250s00020,
Vradi09g02500, Vradi0264s00230, Vradi11g03250, Vradi08g13170, Vradi11g08330, Vradi07g17250, Vradi01g00040, Vradi0146s00070, Vradi0285s00100, Vradi0293s00060, Vradi08g20690, Vradi01g13660, Vradi05g02160, Vradi03g02600, Vradi06g01290, Vradi04g01480, Vradi0160s00340, Vradi08g21260, Vradi10g08480, Vradi08g05540, Vradi08g23360, Vradi0134s00540, Vradi10g05620, Vradi02g11540, Vradi0238s00020,
Vradi03g04760, Vradi0206s00030, Vradi08g07340, Vradi02g07440, Vradi09g03540, Vradi07g09750, Vradi06g00580, Vradi07g13020, Vradi10g07770, Vradi0165s00040, Vradi07g28910, Vradi08g04030, Vradi03g06900, Vradi08g23450, Vradi05g04110, Vradi05g20040, Vradi09g02270, Vradi04g03900, Vradi04g10170, Vradi07g19660, Vradi07g00680, Vradi0108s00120, Vradi11g05550, Vradi06g08540, Vradi01g05250,
Vradi02g05500, Vradi03g07880, Vradi01g06970, Vradi11g03090, Vradi0335s00050, Vradi03g00520, Vradi0111s00070, Vradi02g05060, Vradi05g18660, Vradi0007s02090, Vradi08g05090, Vradi07g18390, Vradi07g15680, Vradi11g07100, Vradi05g19190, Vradi06g03830, Vradi06g15930, Vradi07g06100, Vradi06g14670, Vradi01g03260, Vradi06g02240, Vradi10g01400, Vradi10g10580, Vradi10g07200, Vradi05g17060,
Vradi0007s02260, Vradi01g05240, Vradi0161s00010, Vradi01g00630, Vradi01g02850, Vradi09g03710, Vradi05g17670, Vradi05g05530, Vradi05g23360, Vradi10g09250, Vradi10g04260, Vradi07g21930, Vradi0190s00220, Vradi0154s00400, Vradi02g01790, Vradi09g00440, Vradi0179s00130, Vradi07g13170, Vradi0007s01000, Vradi0270s00030, Vradi01g08910, Vradi07g02160, Vradi07g23640, Vradi0083s00360, Vradi0158s00140,
Vradi08g20390, Vradi0261s00140, Vradi07g22650, Vradi02g10680, Vradi06g00080

Regulon: Vradi04g00160 targets
